One subsystem of AGORA2 Leminorella grimontii ATCC 33999, a genome-scale metabolic model of Leminorella grimontii ATCC 33999, version 2.01: 15 reactions and 21 genes.
Reactions are grouped by the subsystem they have in other AGORA2 strains.

- D-ribulose 5-phosphate(2-) <=> D-Arabinose 5-phosphate in the cytoplasm. arabinose-5-phosphate isomerase (EC 5.3.1.13), encoded by g.206563.CDS.2301 or g.206563.CDS.2697.
- D-Arabinose + ATP <=> ADP + D-Arabinose 5-phosphate + proton in the cytoplasm. ATP:D-arabinose 5-phosphotransferase, encoded by g.206563.CDS.1700.
- D-Altronate => 2-Dehydro-3-deoxy-D-gluconate + Water in the cytoplasm. altronate hydrolase (EC 4.2.1.7), encoded by g.206563.CDS.3033 or g.206563.CDS.3170 or g.206563.CDS.2952.
- 2-Dehydro-3-deoxy-D-gluconate + ATP => 2-Dehydro-3-deoxy-D-gluconate 6-phosphate + ADP + proton in the cytoplasm. 2-dehydro-3-deoxygluconokinase (EC 2.7.1.178, 2.7.1.45), encoded by g.206563.CDS.146.
- L-arabinose <=> L-Ribulose in the cytoplasm. L-arabinose isomerase (EC 5.3.1.4), encoded by g.206563.CDS.2209.
- D-ribose <=> D-ribulose in the cytoplasm. D ribose aldose ketose isomerase, encoded by g.206563.CDS.892.
- 3-keto-L-gulonate-6-phosphate + proton => Carbon dioxide + L-Xylulose 5-phosphate in the cytoplasm. 3-keto-L-gulonate 6-phosphate decarboxylase (EC 4.1.1.85), encoded by g.206563.CDS.3483.
- L-Ribulose 5-phosphate <=> L-Xylulose 5-phosphate in the cytoplasm. L-ribulose-5-phosphate 3-epimerase, encoded by g.206563.CDS.3355 or g.206563.CDS.99.
- proton + (R)-lactaldehyde + Nicotinamide adenine dinucleotide - reduced <=> (R)-propane-1,2-diol + Nicotinamide adenine dinucleotide in the cytoplasm. lacaldehyde reductase (R-propane-1,2-diol forming) (EC 1.1.1.77), encoded by g.206563.CDS.596.
- D-Mannonate + Nicotinamide adenine dinucleotide <=> D-Fructuronate + proton + Nicotinamide adenine dinucleotide - reduced in the cytoplasm. Mannonate oxidoreductase (EC 1.1.1.57), encoded by g.206563.CDS.23.
- D-Mannonate => 2-Dehydro-3-deoxy-D-gluconate + Water in the cytoplasm. D-mannonate hydrolyase (EC 4.2.1.8), encoded by g.206563.CDS.2204.
- L-Ribulose 5-phosphate <=> D-xylulose 5-phosphate(2-) in the cytoplasm. L-ribulose-phosphate 4-epimerase (EC 5.1.3.4), encoded by g.206563.CDS.3557 or g.206563.CDS.2041.
- D-Altronate + Nicotinamide adenine dinucleotide <=> proton + Nicotinamide adenine dinucleotide - reduced + D-Tagaturonate in the cytoplasm. tagaturonate reductase (EC 1.1.1.58), encoded by g.206563.CDS.2267.
- Water + 2 Nicotinamide adenine dinucleotide + UDPglucose <=> 3 proton + 2 Nicotinamide adenine dinucleotide - reduced + UDP-D-glucuronate in the cytoplasm. UDPglucoseNAD+ oxidoreductase (EC 1.1.1.22), encoded by g.206563.CDS.3330.
- aldehydo-D-xylose <=> D-xylulose in the cytoplasm. xylose isomerase (EC 5.3.1.5), encoded by g.206563.CDS.2203 or g.206563.CDS.3379.

Subsystem: Pentose and glucuronate interconversions